Pathway: Lysine degradation - Pseudomonas cavernae
KEGG pathway pcav00310
Organism: Pseudomonas cavernae (Prokaryotes > Bacteria > other Gammaproteobacteria > Pseudomonas)
Derived from the reference map by orthology, which does not show that the pathway is active here.
Only part of this genome's gene assignments is listed here.
Class: Metabolism > Amino acid metabolism

[Lysine degradation, bacteria, L-lysine => glutarate => succinate/acetyl-CoA (module M00957, partly present)]
(1) L-Lysine => 5-Aminopentanamide. Reaction R00449.
(2) 5-Aminopentanamide => 5-Aminopentanoate. Reaction R02273.
(3) 5-Aminopentanoate <=> 5-Oxopentanoate. 5-Aminopentanoate + 2-Oxoglutarate <=> 5-Oxopentanoate + L-Glutamate (R02274, EC 2.6.1.48). Catalysed by 5-aminovalerate/4-aminobutyrate aminotransferase: D3880_00560.
(4) 5-Oxopentanoate <=> Glutarate. 5-Oxopentanoate + NAD+ + H2O <=> Glutarate + NADH + H+ (R02401, EC 1.2.1.20). Catalysed by succinate-semialdehyde dehydrogenase / glutarate-semialdehyde dehydrogenase: D3880_00565, D3880_02265, D3880_16580.
(5) Glutarate + 2-Oxoglutarate => (S)-2-Hydroxyglutarate + Succinate. Glutarate + 2-Oxoglutarate + Oxygen <=> (S)-2-Hydroxyglutarate + Succinate + CO2 (R12216, EC 1.14.11.64). Catalysed by glutarate dioxygenase: csiD (D3880_00670).
(6) (S)-2-Hydroxyglutarate => 2-Oxoglutarate. (S)-2-Hydroxyglutarate + Quinone <=> 2-Oxoglutarate + Hydroquinone (R12217, EC 1.1.5.13). Catalysed by (S)-2-hydroxyglutarate dehydrogenase: D3880_00675.
(7) From the product of step 4: Glutarate => Glutaryl-CoA. Reaction R13035.
(8) Glutaryl-CoA => Crotonoyl-CoA. Glutaryl-CoA + Electron-transferring flavoprotein <=> Crotonoyl-CoA + Reduced electron-transferring flavoprotein + CO2 (R02488, EC 1.3.8.6). Catalysed by glutaryl-CoA dehydrogenase: D3880_00705.
(9) Crotonoyl-CoA => (S)-3-Hydroxybutanoyl-CoA. (S)-3-Hydroxybutanoyl-CoA <=> Crotonoyl-CoA + H2O (R03026, EC 4.2.1.17). Catalysed by enoyl-CoA hydratase: D3880_03735, D3880_17440; 3-hydroxyacyl-CoA dehydrogenase / enoyl-CoA hydratase / 3-hydroxybutyryl-CoA epimerase: D3880_13185; 3-hydroxyacyl-CoA dehydrogenase / enoyl-CoA hydratase / 3-hydroxybutyryl-CoA epimerase / enoyl-CoA isomerase: fadB (D3880_14245).
(10) (S)-3-Hydroxybutanoyl-CoA <=> Acetoacetyl-CoA. (S)-3-Hydroxybutanoyl-CoA + NAD+ <=> Acetoacetyl-CoA + NADH + H+ (R01975, EC 1.1.1.35). Catalysed by 3-hydroxyacyl-CoA dehydrogenase / enoyl-CoA hydratase / 3-hydroxybutyryl-CoA epimerase: D3880_13185; 3-hydroxyacyl-CoA dehydrogenase / enoyl-CoA hydratase / 3-hydroxybutyryl-CoA epimerase / enoyl-CoA isomerase: fadB.
(11) Acetoacetyl-CoA => Acetyl-CoA. 2 Acetyl-CoA <=> CoA + Acetoacetyl-CoA (R00238, EC 2.3.1.16, 2.3.1.9). Catalysed by acetyl-CoA C-acetyltransferase: D3880_04335, D3880_04890, D3880_08465, D3880_11365, D3880_13190, D3880_17115, D3880_17185, D3880_19690.

[Further reactions]
- [Dihydrolipoyllysine-residue succinyltransferase] S-glutaryldihydrolipoyllysine => Glutaryl-CoA. Glutaryl-CoA + Enzyme N6-(dihydrolipoyl)lysine <=> CoA + [Dihydrolipoyllysine-residue succinyltransferase] S-glutaryldihydrolipoyllysine (R02571, EC 2.3.1.61). Catalysed by 2-oxoglutarate dehydrogenase E2 component (dihydrolipoamide succinyltransferase): odhB (D3880_13665).
- Enzyme N6-(dihydrolipoyl)lysine => Enzyme N6-(lipoyl)lysine. Enzyme N6-(dihydrolipoyl)lysine + NAD+ <=> Enzyme N6-(lipoyl)lysine + NADH + H+ (R07618, EC 1.8.1.4). Catalysed by dihydrolipoyl dehydrogenase: lpdA (D3880_05100), lpdA (D3880_08325), lpdA (D3880_12610), lpdA (D3880_13660).
- 5-Aminopentanal => 5-Aminopentanoate. 5-Aminopentanal + NAD+ + H2O <=> 5-Aminopentanoate + NADH + H+ (R12215, EC 1.2.1.19). Catalysed by aminobutyraldehyde dehydrogenase: D3880_06245, D3880_06275.
- D-Lysine => Cadaverine. D-Lysine <=> Cadaverine + CO2 (R12305, EC 4.1.1.116). Catalysed by D-ornithine/D-lysine decarboxylase: lysA (D3880_05700).
- 4-Trimethylammoniobutanal => 4-Trimethylammoniobutanoate. 4-Trimethylammoniobutanal + NAD+ + H2O <=> 4-Trimethylammoniobutanoate + NADH + H+ (R03283, EC 1.2.1.3). Catalysed by aldehyde dehydrogenase (NAD+): D3880_08980.
